AGORA2 Prevotella disiens FB035 09AN: Transport, periplasmatic
Organism: Prevotella disiens FB035 09AN
192 reactions.
Reactions are grouped by the subsystem they have in other AGORA2 strains.

reaction | equation | compartment | EC | gene rule | PMID
meso-2,6-Diaminoheptanedioate diffusion extracellular to periplasm | meso-2,6-Diaminoheptanedioate [extracellular] <=> meso-2,6-Diaminoheptanedioate [periplasm] | several | - | - | -
M-diaminopimelic acid ABC transport, periplasmatic | meso-2,6-Diaminoheptanedioate [periplasm] + ATP [cytoplasm] + H2O [cytoplasm] => meso-2,6-Diaminoheptanedioate [cytoplasm] + ADP [cytoplasm] + H+ [cytoplasm] + phosphate [cytoplasm] | several | - | - | -
2-Demethylmenaquinone 8 diffusion extracellular to periplasm | 2-Demethylmenaquinone 8 [extracellular] <=> 2-Demethylmenaquinone 8 [periplasm] | several | - | - | -
2-Demethylmenaquinone 8 uptake via ABC transporter, periplasmatic | 2-Demethylmenaquinone 8 [periplasm] + ATP [cytoplasm] + H2O [cytoplasm] => 2-Demethylmenaquinone 8 [cytoplasm] + ADP [cytoplasm] + H+ [cytoplasm] + phosphate [cytoplasm] | several | - | - | -
4-Aminobenzoate diffusion extracellular to periplasm | 4-Aminobenzoate [extracellular] <=> 4-Aminobenzoate [periplasm] | several | - | - | -
4-aminobenzoic acid transport via proton symport, periplasmatic | 4-Aminobenzoate [periplasm] + H+ [periplasm] => 4-Aminobenzoate [cytoplasm] + H+ [cytoplasm] | several | - | - | -
acetate diffusion extracellular to periplasm | Acetate [extracellular] <=> Acetate [periplasm] | several | - | - | -
acetate transporter, periplasmatic | Acetate [periplasm] <=> Acetate [cytoplasm] | several | - | - | -
Adenosine diffusion extracellular to periplasm | Adenosine [extracellular] <=> Adenosine [periplasm] | several | - | - | -
Adenosine Transport Cnt3, periplasmatic | Adenosine [periplasm] + H+ [periplasm] <=> Adenosine [cytoplasm] + H+ [cytoplasm] | several | - | - | -
Adenosylcobalamin diffusion extracellular to periplasm | Adenosylcobalamin [extracellular] <=> Adenosylcobalamin [periplasm] | several | - | - | -
Adenosylcobalamin transport via ABC system, periplasmatic | Adenosylcobalamin [periplasm] + ATP [cytoplasm] + H2O [cytoplasm] => Adenosylcobalamin [cytoplasm] + ADP [cytoplasm] + H+ [cytoplasm] + phosphate [cytoplasm] | several | - | - | -
L-alanine diffusion extracellular to periplasm | L-alanine [extracellular] <=> L-alanine [periplasm] | several | - | - | -
L-Alanine Reversible Transport via Proton Symport, periplasmatic | L-alanine [periplasm] + H+ [periplasm] <=> L-alanine [cytoplasm] + H+ [cytoplasm] | several | - | - | -
L-arginine diffusion extracellular to periplasm | L-arginine [extracellular] <=> L-arginine [periplasm] | several | - | - | -
L arginine transport in via proton symport, periplasmatic | L-arginine [periplasm] + H+ [periplasm] => L-arginine [cytoplasm] + H+ [cytoplasm] | several | - | - | -
L-asparagine diffusion extracellular to periplasm | L-asparagine [extracellular] <=> L-asparagine [periplasm] | several | - | - | -
L-asparagine reversible transport via proton symport, periplasmatic | L-asparagine [periplasm] + H+ [periplasm] <=> L-asparagine [cytoplasm] + H+ [cytoplasm] | several | - | - | -
Brivudine diffusion extracellular to periplasm | Brivudine [extracellular] <=> Brivudine [periplasm] | several | - | - | -
Brivudine transport in via proton symport, periplasmatic | Brivudine [periplasm] + H+ [periplasm] => Brivudine [cytoplasm] + H+ [cytoplasm] | several | - | - | -
(E)-5-(2-Bromovinyl)Uracil export, periplasmatic | (E)-5-(2-Bromovinyl)Uracil [cytoplasm] => (E)-5-(2-Bromovinyl)Uracil [periplasm] | several | - | - | -
(E)-5-(2-Bromovinyl)Uracil diffusion extracellular to periplasm | (E)-5-(2-Bromovinyl)Uracil [extracellular] <=> (E)-5-(2-Bromovinyl)Uracil [periplasm] | several | - | - | -
calcium(2+) diffusion extracellular to periplasm | calcium(2+) [extracellular] <=> calcium(2+) [periplasm] | several | 3.6.3.8 | - | -
Calcium transport via proton antiport, irreversible, periplasmatic | calcium(2+) [periplasm] + H+ [cytoplasm] => calcium(2+) [cytoplasm] + H+ [periplasm] | several | - | - | -
Cob(I)alamin diffusion extracellular to periplasm | Cob(I)alamin [extracellular] <=> Cob(I)alamin [periplasm] | several | - | - | -
Cob(1)alamin transport via ABC system, periplasmatic | ATP [cytoplasm] + Cob(I)alamin [periplasm] + H2O [cytoplasm] => ADP [cytoplasm] + Cob(I)alamin [cytoplasm] + H+ [cytoplasm] + phosphate [cytoplasm] | several | 3.6.3.33 | - | -
Cob(II)alamin diffusion extracellular to periplasm | Cob(II)alamin [extracellular] <=> Cob(II)alamin [periplasm] | several | - | - | -
Cob(II)alamin transport via ABC system, periplasmatic | ATP [cytoplasm] + Cob(II)alamin [periplasm] + H2O [cytoplasm] => ADP [cytoplasm] + Cob(II)alamin [cytoplasm] + H+ [cytoplasm] + phosphate [cytoplasm] | several | - | - | -
cadmium transport out via ABC system, periplasmatic | ATP [cytoplasm] + Cadmium [cytoplasm] + H2O [cytoplasm] => ADP [cytoplasm] + Cadmium [periplasm] + H+ [cytoplasm] + phosphate [cytoplasm] | several | - | - | -
cadmium transport out via antiport, reversible, periplasmatic | Cadmium [cytoplasm] + H+ [periplasm] + potassium [periplasm] <=> Cadmium [periplasm] + H+ [cytoplasm] + potassium [cytoplasm] | several | - | - | -
Cadmium diffusion extracellular to periplasm | Cadmium [extracellular] <=> Cadmium [periplasm] | several | - | - | -
potassium transport via uniport reversible (facilitated diffusion), periplasmatic | potassium [periplasm] <=> potassium [cytoplasm] | several | - | - | -
potassium proton antiporter irreversible, periplasmatic | H+ [periplasm] + potassium [cytoplasm] => H+ [cytoplasm] + potassium [periplasm] | several | - | - | -
potassium diffusion extracellular to periplasm | potassium [extracellular] <=> potassium [periplasm] | several | - | - | -
ZN2t4, periplasmatic | H+ [periplasm] + potassium [periplasm] + Zinc [cytoplasm] <=> H+ [cytoplasm] + potassium [cytoplasm] + Zinc [periplasm] | several | - | - | -
Zinc diffusion extracellular to periplasm | Zinc [extracellular] <=> Zinc [periplasm] | several | - | - | -
L-cysteinylglycine diffusion extracellular to periplasm | L-cysteinylglycine [extracellular] <=> L-cysteinylglycine [periplasm] | several | - | - | -
Cys-Gly Transport in via Proton Symport, periplasmatic | L-cysteinylglycine [periplasm] + 2 H+ [periplasm] => L-cysteinylglycine [cytoplasm] + 2 H+ [cytoplasm] | several | - | - | -
Chloride diffusion extracellular to periplasm | Chloride [extracellular] <=> Chloride [periplasm] | several | - | - | -
Major Facilitator(MFS) TCDB:2.A.1.14.6, periplasmatic | Chloride [periplasm] <=> Chloride [cytoplasm] | several | - | - | -
carbon dioxide diffusion extracellular to periplasm | CO2 [extracellular] <=> CO2 [periplasm] | several | - | - | -
CO2 Transporter via Diffusion, periplasmatic | CO2 [periplasm] <=> CO2 [cytoplasm] | several | - | - | -
Co2+ diffusion extracellular to periplasm | Co2+ [extracellular] <=> Co2+ [periplasm] | several | - | - | -
Cobalt transport via ABC system, periplasmatic | ATP [cytoplasm] + Co2+ [periplasm] + H2O [cytoplasm] => ADP [cytoplasm] + Co2+ [cytoplasm] + H+ [cytoplasm] + phosphate [cytoplasm] | several | - | - | -
chromate transport out via proton antiport, periplasmatic | chromate [cytoplasm] + H+ [periplasm] <=> chromate [periplasm] + H+ [cytoplasm] | several | - | - | -
chromate diffusion extracellular to periplasm | chromate [extracellular] <=> chromate [periplasm] | several | - | - | -
Cu2+ diffusion extracellular to periplasm | Cu2+ [extracellular] <=> Cu2+ [periplasm] | several | - | - | -
Copper transport via ABC system, periplasmatic | ATP [cytoplasm] + Cu2+ [periplasm] + H2O [cytoplasm] => ADP [cytoplasm] + Cu2+ [cytoplasm] + H+ [cytoplasm] + phosphate [cytoplasm] | several | - | - | -
Copper export via ATPase, periplasmatic | ATP [cytoplasm] + Cu2+ [cytoplasm] + H2O [cytoplasm] => ADP [cytoplasm] + Cu2+ [periplasm] + H+ [cytoplasm] + phosphate [cytoplasm] | several | - | - | -
Cytidine diffusion extracellular to periplasm | Cytidine [extracellular] <=> Cytidine [periplasm] | several | - | - | -
Cytidine Transport in via Proton Symport, Reversible, periplasmatic | Cytidine [periplasm] + H+ [periplasm] <=> Cytidine [cytoplasm] + H+ [cytoplasm] | several | - | - | -
2-deoxyadenosine diffusion extracellular to periplasm | 2-deoxyadenosine [extracellular] <=> 2-deoxyadenosine [periplasm] | several | - | - | -
deoxyadenosine transport in via proton symport reversible, periplasmatic | 2-deoxyadenosine [periplasm] + H+ [periplasm] <=> 2-deoxyadenosine [cytoplasm] + H+ [cytoplasm] | several | - | - | -
Deoxycytidine diffusion extracellular to periplasm | Deoxycytidine [extracellular] <=> Deoxycytidine [periplasm] | several | - | - | -
deoxycytidine transport in via proton symport reversible, periplasmatic | Deoxycytidine [periplasm] + H+ [periplasm] <=> Deoxycytidine [cytoplasm] + H+ [cytoplasm] | several | - | - | -
Dextrin diffusion extracellular to periplasm | Dextrin [extracellular] <=> Dextrin [periplasm] | several | - | - | -
Dextrin uptake via ABC transporter, periplasmatic | ATP [cytoplasm] + Dextrin [periplasm] + H2O [cytoplasm] => ADP [cytoplasm] + Dextrin [cytoplasm] + H+ [cytoplasm] + phosphate [cytoplasm] | several | - | - | -
Gemcitabine diffusion extracellular to periplasm | Gemcitabine [extracellular] <=> Gemcitabine [periplasm] | several | - | - | -
Gemcitabine (2,2-difluorodeoxycytidine) Purine nucleoside ABC transporter, periplasmatic | ATP [cytoplasm] + Gemcitabine [periplasm] + H2O [cytoplasm] => ADP [cytoplasm] + Gemcitabine [cytoplasm] + H+ [cytoplasm] + phosphate [cytoplasm] | several | - | - | -
2,2-Difluorodeoxyuridine export, periplasmatic | 2,2-Difluorodeoxyuridine [cytoplasm] => 2,2-Difluorodeoxyuridine [periplasm] | several | - | - | -
2,2-Difluorodeoxyuridine diffusion extracellular to periplasm | 2,2-Difluorodeoxyuridine [extracellular] <=> 2,2-Difluorodeoxyuridine [periplasm] | several | - | - | -
Deoxyguanosine diffusion extracellular to periplasm | Deoxyguanosine [extracellular] <=> Deoxyguanosine [periplasm] | several | - | - | -
deoxyguanosine transport in via proton symport, periplasmatic | Deoxyguanosine [periplasm] + H+ [periplasm] => Deoxyguanosine [cytoplasm] + H+ [cytoplasm] | several | - | - | -
Deoxyinosine diffusion extracellular to periplasm | Deoxyinosine [extracellular] <=> Deoxyinosine [periplasm] | several | - | - | -
deoxyinosine transport in via proton symport, periplasmatic | Deoxyinosine [periplasm] + H+ [periplasm] => Deoxyinosine [cytoplasm] + H+ [cytoplasm] | several | - | - | -
Deoxyuridine diffusion extracellular to periplasm | Deoxyuridine [extracellular] <=> Deoxyuridine [periplasm] | several | - | - | -
deoxyuridine transport in via proton symport, periplasmatic | Deoxyuridine [periplasm] + H+ [periplasm] => Deoxyuridine [cytoplasm] + H+ [cytoplasm] | several | - | - | -
Fe2+ diffusion extracellular to periplasm | Fe2+ [extracellular] <=> Fe2+ [periplasm] | several | - | - | -
iron (II) transport via ABC system, periplasmatic | ATP [cytoplasm] + Fe2+ [periplasm] + H2O [cytoplasm] => ADP [cytoplasm] + Fe2+ [cytoplasm] + H+ [cytoplasm] + phosphate [cytoplasm] | several | - | - | -
Fe3+ diffusion extracellular to periplasm | Fe3+ [extracellular] <=> Fe3+ [periplasm] | several | - | - | -
iron (III) transport via ABC system, periplasmatic | ATP [cytoplasm] + Fe3+ [periplasm] + H2O [cytoplasm] => ADP [cytoplasm] + Fe3+ [cytoplasm] + H+ [cytoplasm] + phosphate [cytoplasm] | several | 3.6.3.30 | - | -
Formate diffusion extracellular to periplasm | Formate [extracellular] <=> Formate [periplasm] | several | - | - | -
formate transport via diffusion, periplasmatic | Formate [periplasm] <=> Formate [cytoplasm] | several | - | - | -
D-Fructose diffusion extracellular to periplasm | D-Fructose [extracellular] <=> D-Fructose [periplasm] | several | - | - | -
D-fructose transport in via proton symport reversible, periplasmatic | D-Fructose [periplasm] + H+ [periplasm] <=> D-Fructose [cytoplasm] + H+ [cytoplasm] | several | - | - | -
Fumarate diffusion extracellular to periplasm | Fumarate [extracellular] <=> Fumarate [periplasm] | several | - | - | -
fumarate irreversible transport via symport, periplasmatic | Fumarate [periplasm] + H+ [periplasm] => Fumarate [cytoplasm] + H+ [cytoplasm] | several | - | - | -
glycolaldehyde diffusion extracellular to periplasm | glycolaldehyde [extracellular] <=> glycolaldehyde [periplasm] | several | - | - | -
Glycoaldehydye reversible transport, periplasmatic | glycolaldehyde [periplasm] <=> glycolaldehyde [cytoplasm] | several | - | - | -
D-glucose diffusion extracellular to periplasm | D-glucose [extracellular] <=> D-glucose [periplasm] | several | - | - | -
D-glucose transport via ABC system, periplasmatic | ATP [cytoplasm] + D-glucose [periplasm] + H2O [cytoplasm] => ADP [cytoplasm] + D-glucose [cytoplasm] + H+ [cytoplasm] + phosphate [cytoplasm] | several | 3.6.3.17 | - | -
Glycerol diffusion extracellular to periplasm | Glycerol [extracellular] <=> Glycerol [periplasm] | several | - | - | -
Glycerol Transport via Channel, periplasmatic | Glycerol [cytoplasm] <=> Glycerol [periplasm] | several | - | - | -
glycogen, structure 2 (glycogenin-1,6-{7[1,4-Glc], 4[1,4-Glc]}) diffusion extracellular to periplasm | glycogen, structure 2 (glycogenin-1,6-{7[1,4-Glc], 4[1,4-Glc]}) [extracellular] <=> glycogen, structure 2 (glycogenin-1,6-{7[1,4-Glc], 4[1,4-Glc]}) [periplasm] | several | - | - | -
glycogen, structure 4 (glycogenin-1,6-{2[1,4-Glc], [1,4-Glc]}) diffusion extracellular to periplasm | glycogen, structure 4 (glycogenin-1,6-{2[1,4-Glc], [1,4-Glc]}) [extracellular] <=> glycogen, structure 4 (glycogenin-1,6-{2[1,4-Glc], [1,4-Glc]}) [periplasm] | several | - | - | -
glycogen, structure 5 (glycogenin-2[1,4-Glc]) diffusion extracellular to periplasm | glycogen, structure 5 (glycogenin-2[1,4-Glc]) [extracellular] <=> glycogen, structure 5 (glycogenin-2[1,4-Glc]) [periplasm] | several | - | - | -
Guanosine diffusion extracellular to periplasm | Guanosine [extracellular] <=> Guanosine [periplasm] | several | - | - | -
Guanosine Transport in via Proton Symport Reversible, periplasmatic | Guanosine [periplasm] + H+ [periplasm] <=> Guanosine [cytoplasm] + H+ [cytoplasm] | several | - | - | -
Oxidized glutathione diffusion extracellular to periplasm | Oxidized glutathione [extracellular] <=> Oxidized glutathione [periplasm] | several | - | - | -
oxidized glutathione irreversible uniport, periplasmatic | Oxidized glutathione [periplasm] => Oxidized glutathione [cytoplasm] | several | - | - | -
Guanine diffusion extracellular to periplasm | Guanine [extracellular] <=> Guanine [periplasm] | several | - | - | -
guanine transport in via proton symport, periplasmatic | Guanine [periplasm] + H+ [periplasm] => Guanine [cytoplasm] + H+ [cytoplasm] | several | - | - | -
Water diffusion extracellular to periplasm | H2O [extracellular] <=> H2O [periplasm] | several | - | - | -
H2O Transport via Diffusion, periplasmatic | H2O [periplasm] <=> H2O [cytoplasm] | several | - | - | -
Mercury (Hg+2) ABC transporter, periplasmatic | ATP [cytoplasm] + H2O [cytoplasm] + Hg2+ [cytoplasm] => ADP [cytoplasm] + H+ [cytoplasm] + Hg2+ [periplasm] + phosphate [cytoplasm] | several | - | - | -
Hg2+ diffusion extracellular to periplasm | Hg2+ [extracellular] <=> Hg2+ [periplasm] | several | - | - | -
L-histidine diffusion extracellular to periplasm | L-histidine [extracellular] <=> L-histidine [periplasm] | several | - | - | -
L-histidine transport via ABC system, periplasmatic | ATP [cytoplasm] + H2O [cytoplasm] + L-histidine [periplasm] => ADP [cytoplasm] + H+ [cytoplasm] + L-histidine [cytoplasm] + phosphate [cytoplasm] | several | 3.6.3.21 | - | -
Hypoxanthine diffusion extracellular to periplasm | Hypoxanthine [extracellular] <=> Hypoxanthine [periplasm] | several | - | - | -
Hypoxanthine transport irreversible, periplasmatic | Hypoxanthine [periplasm] => Hypoxanthine [cytoplasm] | several | - | - | -
proton diffusion extracellular to periplasm | H+ [extracellular] <=> H+ [periplasm] | several | - | - | -
L-isoleucine diffusion extracellular to periplasm | L-isoleucine [extracellular] <=> L-isoleucine [periplasm] | several | - | - | -
L-isoleucine transport via ABC system, periplasmatic | ATP [cytoplasm] + H2O [cytoplasm] + L-isoleucine [periplasm] => ADP [cytoplasm] + H+ [cytoplasm] + L-isoleucine [cytoplasm] + phosphate [cytoplasm] | several | - | - | -
Inosine diffusion extracellular to periplasm | Inosine [extracellular] <=> Inosine [periplasm] | several | - | - | -
Inosine Transport in via Proton Symport, Reversible, periplasmatic | H+ [periplasm] + Inosine [periplasm] <=> H+ [cytoplasm] + Inosine [cytoplasm] | several | - | - | -
Isobutyrate, 2-Methylpropanoate diffusion extracellular to periplasm | Isobutyrate, 2-Methylpropanoate [extracellular] <=> Isobutyrate, 2-Methylpropanoate [periplasm] | several | - | - | -
Isobutyrate transport via proton symport, periplasmatic | H+ [periplasm] + Isobutyrate, 2-Methylpropanoate [periplasm] <=> H+ [cytoplasm] + Isobutyrate, 2-Methylpropanoate [cytoplasm] | several | - | - | -
Isocaproate diffusion extracellular to periplasm | Isocaproate [extracellular] <=> Isocaproate [periplasm] | several | - | - | -
Isocaproate transport via proton symport, periplasmatic | H+ [periplasm] + Isocaproate [periplasm] <=> H+ [cytoplasm] + Isocaproate [cytoplasm] | several | - | - | -
Isovalerate, 3-Methylbutanoate diffusion extracellular to periplasm | Isovalerate, 3-Methylbutanoate [extracellular] <=> Isovalerate, 3-Methylbutanoate [periplasm] | several | - | - | -
Isovalerate transport via proton symport, periplasmatic | H+ [periplasm] + Isovalerate, 3-Methylbutanoate [periplasm] <=> H+ [cytoplasm] + Isovalerate, 3-Methylbutanoate [cytoplasm] | several | - | - | -
D-lactate diffusion extracellular to periplasm | D-lactate [extracellular] <=> D-lactate [periplasm] | several | - | - | -
D-Lactate Transport via Proton Symport, periplasmatic | H+ [periplasm] + D-lactate [periplasm] <=> H+ [cytoplasm] + D-lactate [cytoplasm] | several | - | - | -
L-lactate diffusion extracellular to periplasm | L-lactate [extracellular] <=> L-lactate [periplasm] | several | - | - | -
L-Lactate Reversible Transport via Proton Symport, periplasmatic | H+ [periplasm] + L-lactate [periplasm] <=> H+ [cytoplasm] + L-lactate [cytoplasm] | several | - | - | -
L-leucine diffusion extracellular to periplasm | L-leucine [extracellular] <=> L-leucine [periplasm] | several | - | - | -
L-leucine reversible transport via proton symport, periplasmatic | H+ [periplasm] + L-leucine [periplasm] <=> H+ [cytoplasm] + L-leucine [cytoplasm] | several | - | - | -
L-lysine diffusion extracellular to periplasm | L-lysine [extracellular] <=> L-lysine [periplasm] | several | - | - | -
L-lysine transport out via proton antiport reversible, periplasmatic | H+ [periplasm] + L-lysine [cytoplasm] <=> H+ [cytoplasm] + L-lysine [periplasm] | several | - | - | -
Maltose diffusion extracellular to periplasm | Maltose [extracellular] <=> Maltose [periplasm] | several | - | - | -
maltose transport via ABC system, periplasmatic | ATP [cytoplasm] + H2O [cytoplasm] + Maltose [periplasm] => ADP [cytoplasm] + H+ [cytoplasm] + Maltose [cytoplasm] + phosphate [cytoplasm] | several | 3.6.3.19 | - | -
L-methionine diffusion extracellular to periplasm | L-methionine [extracellular] <=> L-methionine [periplasm] | several | - | - | -
L-methionine transport via ABC system, periplasmatic | ATP [cytoplasm] + H2O [cytoplasm] + L-methionine [periplasm] => ADP [cytoplasm] + H+ [cytoplasm] + L-methionine [cytoplasm] + phosphate [cytoplasm] | several | - | - | -
magnesium diffusion extracellular to periplasm | magnesium [extracellular] <=> magnesium [periplasm] | several | - | - | -
magnesium transport via ABC system, periplasmatic | ATP [cytoplasm] + H2O [cytoplasm] + magnesium [periplasm] => ADP [cytoplasm] + H+ [cytoplasm] + magnesium [cytoplasm] + phosphate [cytoplasm] | several | - | - | -
Menaquinone Secretion/ Uptake (Menaquinone 8), periplasmatic | Menaquinone 8 [cytoplasm] <=> Menaquinone 8 [periplasm] | several | - | - | -
Menaquinone 8 diffusion extracellular to periplasm | Menaquinone 8 [extracellular] <=> Menaquinone 8 [periplasm] | several | - | - | -
Mn2+ diffusion extracellular to periplasm | Mn2+ [extracellular] <=> Mn2+ [periplasm] | several | - | - | -
manganese transport in via proton symport, periplasmatic | H+ [periplasm] + Mn2+ [periplasm] => H+ [cytoplasm] + Mn2+ [cytoplasm] | several | - | - | -
Sodium diffusion extracellular to periplasm | Sodium [extracellular] <=> Sodium [periplasm] | several | - | - | -
Nicotinic acid transport by proton symport reversible, periplasmatic | H+ [cytoplasm] + Nicotinate [cytoplasm] <=> H+ [periplasm] + Nicotinate [periplasm] | several | - | - | -
Nicotinate diffusion extracellular to periplasm | Nicotinate [extracellular] <=> Nicotinate [periplasm] | several | - | - | -
Sodium Proton Antiporter (H:Na Is 1:1), periplasmatic | H+ [periplasm] + Sodium [cytoplasm] <=> H+ [cytoplasm] + Sodium [periplasm] | several | - | - | -
Transport of Ammonium ion, periplasmatic | Ammonium [periplasm] <=> Ammonium [cytoplasm] | several | - | - | -
Ammonium diffusion extracellular to periplasm | Ammonium [extracellular] <=> Ammonium [periplasm] | several | - | - | -
Nitrite diffusion extracellular to periplasm | Nitrite [extracellular] <=> Nitrite [periplasm] | several | - | - | -
O2 diffusion extracellular to periplasm | O2 [extracellular] <=> O2 [periplasm] | several | - | - | -
O2 Transport (Diffusion), periplasmatic | O2 [periplasm] <=> O2 [cytoplasm] | several | - | - | -
octadecanoate (n-C18:0) diffusion extracellular to periplasm | octadecanoate (n-C18:0) [extracellular] <=> octadecanoate (n-C18:0) [periplasm] | several | - | - | -
Octadecanoate transport via proton symport, periplasmatic | H+ [periplasm] + octadecanoate (n-C18:0) [periplasm] => H+ [cytoplasm] + octadecanoate (n-C18:0) [cytoplasm] | several | - | - | -
Lead diffusion extracellular to periplasm | Lead [extracellular] <=> Lead [periplasm] | several | - | - | -
Lead (Pb+2) ABC transporter, periplasmatic | ATP [cytoplasm] + H2O [cytoplasm] + Lead [cytoplasm] => ADP [cytoplasm] + H+ [cytoplasm] + Lead [periplasm] + phosphate [cytoplasm] | several | - | - | -
Protoheme diffusion extracellular to periplasm | Protoheme [extracellular] <=> Protoheme [periplasm] | several | - | - | -
Heme transport via ABC system, periplasmatic | ATP [cytoplasm] + H2O [cytoplasm] + Protoheme [periplasm] => ADP [cytoplasm] + H+ [cytoplasm] + Protoheme [cytoplasm] + phosphate [cytoplasm] | several | - | - | -
L-phenylalanine diffusion extracellular to periplasm | L-phenylalanine [extracellular] <=> L-phenylalanine [periplasm] | several | - | - | -
L-phenylalanine reversible transport via proton symport, periplasmatic | H+ [periplasm] + L-phenylalanine [periplasm] <=> H+ [cytoplasm] + L-phenylalanine [cytoplasm] | several | - | - | -
PIt6b irreversible, periplasmatic | H+ [periplasm] + phosphate [periplasm] => H+ [cytoplasm] + phosphate [cytoplasm] | several | - | - | -
PIt7ir, periplasmatic | 3 Sodium [periplasm] + phosphate [periplasm] => 3 Sodium [cytoplasm] + phosphate [cytoplasm] | several | - | - | -
hydrogenphosphate diffusion extracellular to periplasm | phosphate [extracellular] <=> phosphate [periplasm] | several | - | - | -
(R)-Pantothenate diffusion extracellular to periplasm | (R)-Pantothenate [extracellular] <=> (R)-Pantothenate [periplasm] | several | - | - | -
Pantothenate transport via ECF transporter, periplasmatic | ATP [cytoplasm] + H2O [cytoplasm] + (R)-Pantothenate [periplasm] => ADP [cytoplasm] + H+ [cytoplasm] + phosphate [cytoplasm] + (R)-Pantothenate [cytoplasm] | several | - | - | -
Propionate transport via proton symport reversible, periplasmatic | H+ [cytoplasm] + Propionate [cytoplasm] <=> H+ [periplasm] + Propionate [periplasm] | several | - | - | -
propionate diffusion extracellular to periplasm | Propionate [extracellular] <=> Propionate [periplasm] | several | - | - | -
Diphosphate export via proton symport, periplasmatic | H+ [cytoplasm] + Diphosphate [cytoplasm] => H+ [periplasm] + Diphosphate [periplasm] | several | - | - | -
Diphosphate diffusion extracellular to periplasm | Diphosphate [extracellular] <=> Diphosphate [periplasm] | several | - | - | -
L-proline diffusion extracellular to periplasm | L-proline [extracellular] <=> L-proline [periplasm] | several | - | - | -
L-proline transport via ABC system, periplasmatic | ATP [cytoplasm] + H2O [cytoplasm] + L-proline [periplasm] => ADP [cytoplasm] + H+ [cytoplasm] + phosphate [cytoplasm] + L-proline [cytoplasm] | several | - | - | -
Putrescine diffusion extracellular to periplasm | Putrescine [extracellular] <=> Putrescine [periplasm] | several | - | - | -
Putrescine-ABC transport, periplasmatic | ATP [cytoplasm] + H2O [cytoplasm] + Putrescine [periplasm] => ADP [cytoplasm] + H+ [cytoplasm] + phosphate [cytoplasm] + Putrescine [cytoplasm] | several | 3.6.3.31 | - | -
Ubiquinone-8 uptake via ABC transporter, periplasmatic | ATP [cytoplasm] + H2O [cytoplasm] + Ubiquinone-8 [periplasm] => ADP [cytoplasm] + H+ [cytoplasm] + phosphate [cytoplasm] + Ubiquinone-8 [cytoplasm] | several | - | - | -
Ubiquinone-8 diffusion extracellular to periplasm | Ubiquinone-8 [extracellular] <=> Ubiquinone-8 [periplasm] | several | - | - | -
Siroheme diffusion extracellular to periplasm | Siroheme [extracellular] <=> Siroheme [periplasm] | several | - | - | -
Siroheme transport via ABC system, periplasmatic | ATP [cytoplasm] + H2O [cytoplasm] + Siroheme [periplasm] => ADP [cytoplasm] + H+ [cytoplasm] + phosphate [cytoplasm] + Siroheme [cytoplasm] | several | - | - | -
sulfate diffusion extracellular to periplasm | sulfate [extracellular] <=> sulfate [periplasm] | several | - | - | -
sulfate transport in via proton symport, periplasmatic | H+ [periplasm] + sulfate [periplasm] <=> H+ [cytoplasm] + sulfate [cytoplasm] | several | - | - | -
Spermidine diffusion extracellular to periplasm | Spermidine [extracellular] <=> Spermidine [periplasm] | several | - | - | -
spermidine transport via ABC system, periplasmatic | ATP [cytoplasm] + H2O [cytoplasm] + Spermidine [periplasm] => ADP [cytoplasm] + H+ [cytoplasm] + phosphate [cytoplasm] + Spermidine [cytoplasm] | several | 3.6.3.31 | - | -
Sorivudine diffusion extracellular to periplasm | Sorivudine [extracellular] <=> Sorivudine [periplasm] | several | - | - | -
Sorivudine transport in via proton symport, periplasmatic | H+ [periplasm] + Sorivudine [periplasm] => H+ [cytoplasm] + Sorivudine [cytoplasm] | several | - | - | -
starch, structure 1 (1,6-{7[1,4-Glc], 4[1,4-Glc]}) diffusion extracellular to periplasm | starch, structure 1 (1,6-{7[1,4-Glc], 4[1,4-Glc]}) [extracellular] <=> starch, structure 1 (1,6-{7[1,4-Glc], 4[1,4-Glc]}) [periplasm] | several | - | - | -
starch, structure 2 (1,6-{2[1,4-Glc], [1,4-Glc]}) diffusion extracellular to periplasm | starch, structure 2 (1,6-{2[1,4-Glc], [1,4-Glc]}) [extracellular] <=> starch, structure 2 (1,6-{2[1,4-Glc], [1,4-Glc]}) [periplasm] | several | - | - | -
Succinate diffusion extracellular to periplasm | Succinate [extracellular] <=> Succinate [periplasm] | several | - | - | -
succinate transport via proton symport, periplasmatic | H+ [periplasm] + Succinate [periplasm] <=> H+ [cytoplasm] + Succinate [cytoplasm] | several | - | - | -
Thiamin diffusion extracellular to periplasm | Thiamin [extracellular] <=> Thiamin [periplasm] | several | - | - | -
thiamine transport via ABC system, periplasmatic | ATP [cytoplasm] + H2O [cytoplasm] + Thiamin [periplasm] => ADP [cytoplasm] + H+ [cytoplasm] + phosphate [cytoplasm] + Thiamin [cytoplasm] | several | - | - | -
L-threonine diffusion extracellular to periplasm | L-threonine [extracellular] <=> L-threonine [periplasm] | several | - | - | -
L-threonine reversible transport via proton symport, periplasmatic | H+ [periplasm] + L-threonine [periplasm] <=> H+ [cytoplasm] + L-threonine [cytoplasm] | several | - | - | -
Thymidine diffusion extracellular to periplasm | Thymidine [extracellular] <=> Thymidine [periplasm] | several | - | - | -
Thymidine Transport in via Proton Symport Reversible, periplasmatic | H+ [periplasm] + Thymidine [periplasm] <=> H+ [cytoplasm] + Thymidine [cytoplasm] | several | - | - | -
L-tryptophan diffusion extracellular to periplasm | L-tryptophan [extracellular] <=> L-tryptophan [periplasm] | several | - | - | -
L-tryptophan reversible transport via proton symport, periplasmatic | H+ [periplasm] + L-tryptophan [periplasm] <=> H+ [cytoplasm] + L-tryptophan [cytoplasm] | several | - | - | -
tetradecanoate (n-C14:0) diffusion extracellular to periplasm | tetradecanoate (n-C14:0) [extracellular] <=> tetradecanoate (n-C14:0) [periplasm] | several | - | - | -
Tetradecanoate transport via proton symport, periplasmatic | H+ [periplasm] + tetradecanoate (n-C14:0) [periplasm] => H+ [cytoplasm] + tetradecanoate (n-C14:0) [cytoplasm] | several | - | - | -
Tyr-194 of apo-glycogenin protein (primer for glycogen synthesis) diffusion extracellular to periplasm | Tyr-194 of apo-glycogenin protein (primer for glycogen synthesis) [extracellular] <=> Tyr-194 of apo-glycogenin protein (primer for glycogen synthesis) [periplasm] | several | - | - | -
L-tyrosine diffusion extracellular to periplasm | L-tyrosine [extracellular] <=> L-tyrosine [periplasm] | several | - | - | -
L-tyrosine reversible transport via proton symport, periplasmatic | H+ [periplasm] + L-tyrosine [periplasm] <=> H+ [cytoplasm] + L-tyrosine [cytoplasm] | several | - | - | -
uracil diffusion extracellular to periplasm | uracil [extracellular] <=> uracil [periplasm] | several | - | - | -
uracil transport in via proton symport, periplasmatic | H+ [periplasm] + uracil [periplasm] => H+ [cytoplasm] + uracil [cytoplasm] | several | - | - | -
Uridine diffusion extracellular to periplasm | Uridine [extracellular] <=> Uridine [periplasm] | several | - | - | -
Uridine Transport in via Proton Symport Reversible, periplasmatic | H+ [periplasm] + Uridine [periplasm] <=> H+ [cytoplasm] + Uridine [cytoplasm] | several | - | - | -
L-valine diffusion extracellular to periplasm | L-valine [extracellular] <=> L-valine [periplasm] | several | - | - | -
L-valine reversible transport via proton symport, periplasmatic | H+ [periplasm] + L-valine [periplasm] <=> H+ [cytoplasm] + L-valine [cytoplasm] | several | - | - | -